Pathway: Histidine metabolism - Raineyella fluvialis
KEGG pathway rain00340
Organism: Raineyella fluvialis (Prokaryotes > Bacteria > Actinomycetota > Raineyella)
Genes are placed on KEGG's reference pathway by orthology. The organism may not use every step.
Class: Metabolism > Amino acid metabolism

Histidine biosynthesis, PRPP => histidine (module M00026, partly present)
Step 1: 5-Phospho-alpha-D-ribose 1-diphosphate <=> 1-(5-Phospho-D-ribosyl)-ATP. 1-(5-Phospho-D-ribosyl)-ATP + Diphosphate <=> ATP + 5-Phospho-alpha-D-ribose 1-diphosphate (R01071, EC 2.4.2.17). Catalysed by ATP phosphoribosyltransferase: Rai3103_16035.
Step 2: 1-(5-Phospho-D-ribosyl)-ATP => Phosphoribosyl-AMP. Reaction R04035. No gene is listed for this step.
Step 3: Phosphoribosyl-AMP => 5-(5-Phospho-D-ribosylaminoformimino)-1-(5-phosphoribosyl)-imidazole-4-carboxamide. Phosphoribosyl-AMP + H2O <=> 5-(5-Phospho-D-ribosylaminoformimino)-1-(5-phosphoribosyl)-imidazole-4-carboxamide (R04037, EC 3.5.4.19). Catalysed by phosphoribosyl-AMP cyclohydrolase: hisI (Rai3103_13425).
Step 4: 5-(5-Phospho-D-ribosylaminoformimino)-1-(5-phosphoribosyl)-imidazole-4-carboxamide <=> N-(5'-Phospho-D-1'-ribulosylformimino)-5-amino-1-(5''-phospho-D-ribosyl)-4-imidazolecarboxamide (R04640, EC 5.3.1.16). Catalysed by phosphoribosyl isomerase A: priA (Rai3103_13545).
Step 5: N-(5'-Phospho-D-1'-ribulosylformimino)-5-amino-1-(5''-phospho-D-ribosyl)-4-imidazolecarboxamide => D-erythro-1-(Imidazol-4-yl)glycerol 3-phosphate. N-(5'-Phospho-D-1'-ribulosylformimino)-5-amino-1-(5''-phospho-D-ribosyl)-4-imidazolecarboxamide + L-Glutamine <=> D-erythro-1-(Imidazol-4-yl)glycerol 3-phosphate + 1-(5'-Phosphoribosyl)-5-amino-4-imidazolecarboxamide + L-Glutamate (R04558, EC 4.3.2.10). Catalysed by imidazole glycerol-phosphate synthase subunit HisF: hisF (Rai3103_15785); imidazole glycerol-phosphate synthase subunit HisH: hisH (Rai3103_13540).
Step 6: D-erythro-1-(Imidazol-4-yl)glycerol 3-phosphate => 3-(Imidazol-4-yl)-2-oxopropyl phosphate. D-erythro-1-(Imidazol-4-yl)glycerol 3-phosphate <=> 3-(Imidazol-4-yl)-2-oxopropyl phosphate + H2O (R03457, EC 4.2.1.19). Catalysed by imidazoleglycerol-phosphate dehydratase: hisB (Rai3103_13535).
Step 7: 3-(Imidazol-4-yl)-2-oxopropyl phosphate <=> L-Histidinol phosphate. L-Histidinol phosphate + 2-Oxoglutarate <=> 3-(Imidazol-4-yl)-2-oxopropyl phosphate + L-Glutamate (R03243, EC 2.6.1.9). Catalysed by histidinol-phosphate aminotransferase: Rai3103_09925.
Step 8: L-Histidinol phosphate => L-Histidinol. Reaction R03013. No gene is listed for this step.
Step 9: L-Histidinol => L-Histidinal. L-Histidinol + NAD+ <=> L-Histidinal + NADH + H+ (R03012, EC 1.1.1.23). Catalysed by histidinol dehydrogenase: hisD (Rai3103_13525).
Step 10: L-Histidinal => L-Histidine. L-Histidinal + H2O + NAD+ <=> L-Histidine + NADH + H+ (R01163, EC 1.1.1.23). Catalysed by histidinol dehydrogenase: hisD.
